Organism: Roseateles chitinivorans. Proteins placed by automatic annotation (unreviewed entries).

Sub-pathway: lipid IV(A) from (3R)-3-hydroxytetradecanoyl-[acyl-carrier-protein] and UDP-N-acetyl-alpha-D-glucosamine
Step 1 of 6: acyl-[acyl-carrier-protein]--UDP-N-acetylglucosamine O-acyltransferase (EC 2.3.1.129). Genes: lpxA (CS062_11425, A0A2G9CBR9)
  a (3R)-hydroxyacyl-[ACP] + UDP-N-acetyl-alpha-D-glucosamine = a UDP-3-O-[(3R)-3-hydroxyacyl]-N-acetyl-alpha-D-glucosamine + holo-[ACP] [RHEA:67812]
Step 2 of 6: UDP-3-O-acyl-N-acetylglucosamine deacetylase (EC 3.5.1.108). Genes: lpxC (CS062_17900, A0A2G9C605)
  a UDP-3-O-[(3R)-3-hydroxyacyl]-N-acetyl-alpha-D-glucosamine + H2O = a UDP-3-O-[(3R)-3-hydroxyacyl]-alpha-D-glucosamine + acetate [RHEA:67816]
Step 4 of 6: UDP-2,3-diacylglucosamine diphosphatase (EC 3.6.1.54). Genes: lpxH (CS062_13160, A0A2G9C8U2)
  UDP-2-N,3-O-bis[(3R)-3-hydroxytetradecanoyl]-alpha-D-glucosamine + H2O = 2-N,3-O-bis[(3R)-3-hydroxytetradecanoyl]-alpha-D-glucosaminyl 1-phosphate + UMP + 2 H(+) [RHEA:25213]

Not placed at a step:
Other members. Genes: CS062_24725 (A0A2G9C281)

Pathway: lipid IV(A) biosynthesis (glycolipid biosynthesis) in Roseateles chitinivorans.
